Trehalose biosynthesis in Streptomyces mutabilis

Class: Glycan biosynthesis. Proteins placed by automatic annotation (unreviewed entries).

Member: trehalose-phosphatase (EC 3.1.3.12). Genes: FM21_28100 (A0A086N0C9)
  alpha,alpha-trehalose 6-phosphate + H2O = alpha,alpha-trehalose + phosphate [RHEA:23420]
Other members. Genes: FM21_19815 (A0A086MW20)
